L-phenylalanine degradation in Penicillium digitatum PHI26

Class: Amino-acid degradation. Proteins placed by automatic annotation (unreviewed entries).

Sub-pathway: acetoacetate and fumarate from L-phenylalanine
Step 6 of 6: fumarylacetoacetase (EC 3.7.1.2). Genes: PDIG_08300 (K9H003)
  4-fumarylacetoacetate + H2O = acetoacetate + fumarate + H(+) [RHEA:10244]

Not placed at a step:
Other members. Genes: PDIG_12880 (K9G7J7), PDIG_08310 (K9GBJ2), PDIG_08330 (K9GBP6)
